Organism: Harpegnathos saltator. Proteins placed by automatic annotation (unreviewed entries).

Sub-pathway: isocitrate from oxaloacetate
Step 1 of 2: citrate synthase (unknown stereospecificity) (EC 2.3.3.16); citrate (Si)-synthase (EC 2.3.3.1). Genes: EAI_17392 (E2BRV0)
  oxaloacetate + acetyl-CoA + H2O = citrate + CoA + H(+) [RHEA:16845]
Step 2 of 2: aconitate hydratase (EC 4.2.1.3). Genes: EAI_00339 (E2BSG2)
  citrate = D-threo-isocitrate [RHEA:10336]

Sub-pathway: succinate from succinyl-CoA (ligase route)
Step 1 of 1: succinate--CoA ligase (ADP-forming) (EC 6.2.1.5); succinate--CoA ligase (GDP-forming) (EC 6.2.1.4). Genes: EAI_02045 (E2BNP4), EAI_02804 (E2BV22), EAI_02805 (E2BV23)
  succinate + ATP + CoA = succinyl-CoA + ADP + phosphate [RHEA:17661]
  GTP + succinate + CoA = succinyl-CoA + GDP + phosphate [RHEA:22120]
Step 1 of 1: succinate--CoA ligase (GDP-forming) (EC 6.2.1.4). Genes: EAI_04415 (E2BBG0)
  GTP + succinate + CoA = succinyl-CoA + GDP + phosphate [RHEA:22120]

Sub-pathway: fumarate from succinate (eukaryal route)
Step 1 of 1: succinate dehydrogenase (EC 1.3.5.1). Genes: EAI_00305 (E2B4M1), EAI_00306 (E2B4M2), EAI_15600 (E2BDA4), EAI_13162 (E2BIM5)
  a quinone + succinate = fumarate + a quinol [RHEA:40523]

Not placed at a step:
Other members. Genes: EAI_05417 (E2BRN4)

Pathway: tricarboxylic acid cycle (carbohydrate metabolism) in Harpegnathos saltator.
